Phosphatidylethanolamine biosynthesis in Chelatococcus caeni

Class: Phospholipid metabolism. Proteins placed by automatic annotation (unreviewed entries).

Sub-pathway: phosphatidylethanolamine from CDP-diacylglycerol
Step 2 of 2: phosphatidylserine decarboxylase (EC 4.1.1.65). Genes: psd (GGR16_000580, A0A840BS30)
  a 1,2-diacyl-sn-glycero-3-phospho-L-serine + H(+) = a 1,2-diacyl-sn-glycero-3-phosphoethanolamine + CO2 [RHEA:20828]
